Organism: Beta vulgaris
Source: MapMan bin assignment (PLAZA 5.0)

Lipoate synthase (1):
EL10Ac3g05353

Lipoyltransferase (1):
EL10Ac5g11128

MapMan bin: Coenzyme metabolism > lipoic acid biosynthesis
Identifier: 7.15
Parent bin: Coenzyme metabolism
Child terms with annotated genes: Coenzyme metabolism > lipoic acid biosynthesis > lipoate synthase (1); Coenzyme metabolism > lipoic acid biosynthesis > lipoyltransferase (1)
